Organism: Paenibacillus amylolyticus. Proteins placed by automatic annotation (unreviewed entries).

Sub-pathway: XMP from xanthine
Step 1 of 1: xanthine phosphoribosyltransferase (EC 2.4.2.22). Genes: xpt (EC604_11470, A0A5M9WS39), xpt (EC604_28120, A0A5M9X1H1)
  XMP + diphosphate = xanthine + 5-phospho-alpha-D-ribose 1-diphosphate [RHEA:10800]

Pathway: XMP biosynthesis via salvage pathway (purine metabolism) in Paenibacillus amylolyticus.
